FoxO signaling pathway - Chionomys nivalis (European snow vole)
KEGG pathway cnl04068
Organism: Chionomys nivalis (European snow vole) (Eukaryotes > Animals > Mammals > Rodents)
Projected from a reference pathway through KEGG orthologs, so not all of it need apply to this organism.
Only part of this genome's gene assignments is listed here.
Class: Environmental Information Processing > Signal transduction

The forkhead box O (FOXO) family of transcription factors regulates the expression of genes in cellular physiological events including apoptosis, cell-cycle control, glucose metabolism, oxidative stress resistance, and longevity. A central regulatory mechanism of FOXO proteins is phosphorylation by the serine-threonine kinase Akt/protein kinase B (Akt/PKB), downstream of phosphatidylinositol 3-kinase (PI3K), in response to insulin or several growth factors. Phosphorylation at three conserved residues results in the export of FOXO proteins from the nucleus to the cytoplasm, thereby decreasing expression of FOXO target genes. In contrast, the stress-activated c-Jun N-terminal kinase (JNK) and the energy sensing AMP-activated protein kinase (AMPK), upon oxidative and nutrient stress stimuli phosphorylate and activate FoxOs. Aside from PKB, JNK and AMPK, FOXOs are regulated by multiple players through several post-translational modifications, including phosphorylation, but also acetylation, methylation and ubiquitylation.

Interactions and regulation (reference wiring, genes placed by orthology)
* Tgfb1/Tgfb2/Tgfb3 activates Tgfbr1/Tgfbr2.
* Tgfbr1/Tgfbr2 activates Smad3.
* ADP activates Stk11.
* Stk11 activates Prkaa2 group (Prkaa2, Prkaa1, Prkab1, Prkab2, Prkag3, Prkag2, Prkag1) and Foxo1 group (Foxo1, Foxo3, Foxo4, Foxo6) by phosphorylation.
* Prkaa2 group activates Foxo1 group by phosphorylation.
* AMP activates Stk11.
* Smad4 activates Smad3.
* Mapk8/Mapk10/Mapk9 activates Foxo1 group by phosphorylation.
* Stk4 activates Foxo1 group by phosphorylation.
* Nlk inhibits Foxo1 group by phosphorylation.
* Igf1 activates Igf1r.
* Igf1r activates Irs1 group (Irs1, Irs2, Irs4, 130871688 [IRS3]).
* Irs1 group activates Pik3ca group (Pik3ca, Pik3cb, Pik3cd, Pik3r2, Pik3r3, Pik3r1).
* Pik3ca group activates Phosphatidylinositol-3,4,5-trisphosphate.
* Phosphatidylinositol-3,4,5-trisphosphate activates Pdpk1.
* Pdpk1 activates Chuk/Ikbkb, Akt2/Akt3/Akt1 and Sgk1/Sgk2/Sgk3 by phosphorylation.
* Sgk1/Sgk2/Sgk3 inhibits Foxo1 group by phosphorylation.
* Akt2/Akt3/Akt1 activates Chuk/Ikbkb by phosphorylation.
* Akt2/Akt3/Akt1 inhibits Foxo1 group by phosphorylation.
* Chuk/Ikbkb inhibits Foxo1 group by phosphorylation.
* Ins activates Insr.
* Insr activates Irs1 group.
* Homer3/Homer2/Homer1 indirectly activates Pik3ca group.
* Setd7 inhibits Foxo1 group by methylation.
* Il6 indirectly activates Stat3.
* Stat3 activates Foxo1 group.
* Il10 indirectly activates Stat3.
* Agap2 indirectly activates Pik3ca group.
* Mapk12 group (Mapk12, Mapk11, Mapk14, Mapk13) activates Foxo1 group by phosphorylation.
* Cdk2 inhibits Foxo1 group by phosphorylation.
* Prmt1/130888619 [PRMT1] activates Foxo1 group by methylation.
* Usp7 inhibits Foxo1 group.
* Foxo1 group induces expression of Ccnb1/Ccnb2, Ccnd1/Ccnd2, 130883717 [CDKN2B], Cdkn2d, Cdkn1a, Cdkn1b, Rbl2, Plk1 group (Plk1, Plk2, Plk3, Plk4), Gadd45a group (Gadd45a, Gadd45g, 130875969 [GADD45], 130875973 [GADD45]), Faslg, Bnip3, Atg12, Gabarapl2 group (Gabarapl2, Gabarap, Gabarapl1, 130877882 [GABARAP]), Cat, Sod2, Atm, Pck1/Pck2, G6pc3/G6pc1, Klf2, S1pr1, Rag1/Rag2, Fbxo25 and Depp1.
* Egf activates Egfr.
* Egfr activates Grb2.
* Grb2 activates Sos2/Sos1.
* Sos2/Sos1 activates Hras/Kras/Nras.
* Hras/Kras/Nras activates Braf/Raf1/Araf.
* Braf/Raf1/Araf activates Map2k1 by phosphorylation.
* Map2k1 activates Mapk1/Mapk3 by phosphorylation.
* Mapk1/Mapk3 inhibits Foxo1 group by phosphorylation.

Genes
* Pik3ca (130865845): phosphatidylinositol-4,5-bisphosphate 3-kinase catalytic subunit alpha/beta/delta [K00922; EC 2.7.1.153]
* Pik3cb (130873443): phosphatidylinositol-4,5-bisphosphate 3-kinase catalytic subunit alpha/beta/delta [K00922; EC 2.7.1.153]
* Pik3cd (130883854): phosphatidylinositol-4,5-bisphosphate 3-kinase catalytic subunit alpha/beta/delta [K00922; EC 2.7.1.153]
* G6pc3 (130877941): glucose-6-phosphatase [K01084; EC 3.1.3.9]
* G6pc1 (130878439): glucose-6-phosphatase [K01084; EC 3.1.3.9]
* Pck1 (130881419): phosphoenolpyruvate carboxykinase (GTP) [K01596; EC 4.1.1.32]
* Pck2 (130884904): phosphoenolpyruvate carboxykinase (GTP) [K01596; EC 4.1.1.32]
* Cdk2 (130866345): cyclin-dependent kinase 2 [K02206; EC 2.7.11.22]
* Pik3r2 (130862594): phosphoinositide-3-kinase regulatory subunit alpha/beta/delta [K02649]
* Pik3r3 (130883455): phosphoinositide-3-kinase regulatory subunit alpha/beta/delta [K02649]
* Pik3r1 (130887180): phosphoinositide-3-kinase regulatory subunit alpha/beta/delta [K02649]
* Hras (130879458): GTPase HRas [K02833]
* Sos2 (130882494): son of sevenless [K03099]
* Sos1 (130889027): son of sevenless [K03099]
* Cat (130881267): catalase [K03781; EC 1.11.1.6]
* Skp2 (130887578): F-box and leucine-rich repeat protein 1 (S-phase kinase-associated protein 2) [K03875]
* S1pr1 (130890189): sphingosine 1-phosphate receptor 1 [K04288]
* Egf (130889359): epidermal growth factor [K04357]
* Egfr (130875410): epidermal growth factor receptor [K04361; EC 2.7.10.1]
* Grb2 (130878630): growth factor receptor-bound protein 2 [K04364]
* Braf (130870539): B-Raf proto-oncogene serine/threonine-protein kinase [K04365; EC 2.7.11.1]
* Raf1 (130886275): RAF proto-oncogene serine/threonine-protein kinase [K04366; EC 2.7.11.1]
* Map2k1 (130872680): mitogen-activated protein kinase kinase 1 [K04368; EC 2.7.12.2]
* Mapk1 (130870805): mitogen-activated protein kinase 1/3 [K04371; EC 2.7.11.24]
* Mapk3 (130879475): mitogen-activated protein kinase 1/3 [K04371; EC 2.7.11.24]
* Tgfbr2 (130873049): TGF-beta receptor type-2 [K04388; EC 2.7.11.30]
* Faslg (130875099): tumor necrosis factor ligand superfamily member 6 [K04389]
* 130875969: growth arrest and DNA-damage-inducible protein [K04402]
* 130875973: growth arrest and DNA-damage-inducible protein [K04402]
* Gadd45a (130878109): growth arrest and DNA-damage-inducible protein [K04402]
* Gadd45g (130885943): growth arrest and DNA-damage-inducible protein [K04402]
* Stk4 (130881271): serine/threonine kinase 4 [K04411]
* Mapk8 (130874297): mitogen-activated protein kinase 8/9/10 (c-Jun N-terminal kinase) [K04440; EC 2.7.11.24]
* Mapk10 (130875479): mitogen-activated protein kinase 8/9/10 (c-Jun N-terminal kinase) [K04440; EC 2.7.11.24]
* Mapk9 (130876768): mitogen-activated protein kinase 8/9/10 (c-Jun N-terminal kinase) [K04440; EC 2.7.11.24]
* Mapk12 (130888470): p38 MAP kinase [K04441; EC 2.7.11.24]
* Mapk11 (130888694): p38 MAP kinase [K04441; EC 2.7.11.24]
* Mapk14 (130890476): p38 MAP kinase [K04441; EC 2.7.11.24]
* Mapk13 (130890636): p38 MAP kinase [K04441; EC 2.7.11.24]
* Akt2 (130862153): RAC serine/threonine-protein kinase [K04456; EC 2.7.11.1]
* Akt3 (130874822): RAC serine/threonine-protein kinase [K04456; EC 2.7.11.1]
* Akt1 (130882484): RAC serine/threonine-protein kinase [K04456; EC 2.7.11.1]
* Chuk (130879371): inhibitor of nuclear factor kappa-B kinase subunit alpha [K04467; EC 2.7.11.10]
* Nlk (130878318): nemo like kinase [K04468; EC 2.7.11.24]
* Crebbp (130876871): E1A/CREB-binding protein [K04498; EC 2.3.1.48]
* 130888524: E1A/CREB-binding protein [K04498; EC 2.3.1.48]
* Smad4 (130886557): mothers against decapentaplegic homolog 4 [K04501]
* Ccnd1 (130880652): G1/S-specific cyclin-D1 [K04503]
* Ins (130880751): insulin [K04526]
* Insr (130870894): insulin receptor [K04527; EC 2.7.10.1]
* Sod2 (130870183): superoxide dismutase, Fe-Mn family [K04564; EC 1.15.1.1]
* Tgfbr1 (130887801): TGF-beta receptor type-1 [K04674; EC 2.7.11.30]
* 130883717: cyclin-dependent kinase inhibitor 2B [K04685]
* Stat3 (130877197): signal transducer and activator of transcription 3 [K04692]
* Atm (130873976): serine-protein kinase ATM [K04728; EC 2.7.11.1]
* Igf1r (130865066): insulin-like growth factor 1 receptor [K05087; EC 2.7.10.1]
* Il6 (130887863): interleukin 6 [K05405]
* Il10 (130875108): interleukin 10 [K05443]
* Igf1 (130866422): insulin-like growth factor 1 [K05459]
* Ccnb1 (130887411): G2/mitotic-specific cyclin-B1 [K05868]
* Pdpk1 (130877389): 3-phosphoinositide dependent protein kinase-1 [K06276; EC 2.7.11.1]
* Cdkn2d (130873345): cyclin-dependent kinase inhibitor 2D [K06623]
* Cdkn1b (130885751): cyclin-dependent kinase inhibitor 1B [K06624]
* Cdkn1a (130861908): cyclin-dependent kinase inhibitor 1A [K06625]
* Plk1 (130880545): polo-like kinase 1 [K06631; EC 2.7.11.21]
* Mdm2 (130866579): E3 ubiquitin-protein ligase Mdm2 [K06643; EC 2.3.2.27]
* Irs2 (130862700): insulin receptor substrate 2 [K07187]
* Slc2a4 (130877231): MFS transporter, SP family, solute carrier family 2 (facilitated glucose transporter), member 4 [K07191]
* Prkaa2 (130883485): 5'-AMP-activated protein kinase, catalytic alpha subunit [K07198; EC 2.7.11.31]
* Prkaa1 (130887421): 5'-AMP-activated protein kinase, catalytic alpha subunit [K07198; EC 2.7.11.31]
* Prkab1 (130871856): 5'-AMP-activated protein kinase, regulatory beta subunit [K07199]
* Prkab2 (130889653): 5'-AMP-activated protein kinase, regulatory beta subunit [K07199]
* Prkag3 (130864960): 5'-AMP-activated protein kinase, regulatory gamma subunit [K07200]
* Prkag2 (130882835): 5'-AMP-activated protein kinase, regulatory gamma subunit [K07200]
* Prkag1 (130888468): 5'-AMP-activated protein kinase, regulatory gamma subunit [K07200]
* Foxo1 (130865906): forkhead box protein O1 [K07201]
* Ikbkb (130862735): inhibitor of nuclear factor kappa-B kinase subunit beta [K07209; EC 2.7.11.10]
* Stk11 (130875408): serine/threonine-protein kinase 11 [K07298; EC 2.7.11.1]
* Kras (130872316): GTPase KRas [K07827]
* Nras (130889791): GTPase NRas [K07828]
* Atg12 (130886795): ubiquitin-like protein ATG12 [K08336]
* Gabarapl2 (130863827): GABA(A) receptor-associated protein [K08341]
* 130877882: GABA(A) receptor-associated protein [K08341]
* Gabarap (130878602): GABA(A) receptor-associated protein [K08341]
* Gabarapl1 (130889435): GABA(A) receptor-associated protein [K08341]
* Araf (130867974): A-Raf proto-oncogene serine/threonine-protein kinase [K08845; EC 2.7.11.1]
* Plk2 (130887603): polo-like kinase 2 [K08861; EC 2.7.11.21]
* Plk3 (130883423): polo-like kinase 3 [K08862; EC 2.7.11.21]
* Plk4 (130865883): polo-like kinase 4 [K08863; EC 2.7.11.21]
* Foxg1 (130883123): forkhead box protein G [K09385]
* Foxo3 (130867423): forkhead box protein O3 [K09408]
* Ccnd2 (130876372): G1/S-specific cyclin-D2 [K10151]
* Fbxo25 (130863225): F-box protein 25/32 [K10305]
* Rag1 (130881987): V(D)J recombination-activating protein 1 [K10628; EC 2.3.2.27]
* Rag2 (130882039): recombination-activating protein 2 [K10988]
* Setd7 (130865853): [histone H3]-lysine4 N-methyltransferase [K11431; EC 2.1.1.364]
* Prmt1 (130868922): type I protein arginine methyltransferase [K11434; EC 2.1.1.319]
* 130888619: type I protein arginine methyltransferase [K11434; EC 2.1.1.319]
* Usp7 (130877236): ubiquitin carboxyl-terminal hydrolase 7 [K11838; EC 3.4.19.12]
* Foxo4 (130868675): forkhead box protein O4 [K12358]
* Sgk1 (130867280): serum/glucocorticoid-regulated kinase 1 [K13302; EC 2.7.11.1]
* Sgk2 (130881308): serum/glucocorticoid-regulated kinase 2 [K13303; EC 2.7.11.1]
* Sgk3 (130888075): serum/glucocorticoid-regulated kinase 3 [K13304; EC 2.7.11.1]
* Tgfb1 (130870486): transforming growth factor beta-1 [K13375]
* Tgfb2 (130874758): transforming growth factor beta-2 [K13376]
* Tgfb3 (130882534): transforming growth factor beta-3 [K13377]
* Homer3 (130862556): homer [K15010]
* Homer2 (130865496): homer [K15010]
* Homer1 (130887434): homer [K15010]
* Bnip3 (130879713): BCL2/adenovirus E1B 19 kDa protein-interacting protein 3 [K15464]
* Irs1 (130867495): insulin receptor substrate 1 [K16172]
* Rbl2 (130863571): retinoblastoma-like protein 2 [K16332]
* 130871688: insulin receptor substrate 3 [K17445]
* Irs4 (130867847): insulin receptor substrate 4 [K17446]
* Klf2 (130862839): krueppel-like factor 2 [K17845]
* Foxo6 (130883694): forkhead box protein O6 [K17847]
* Agap2 (130866235): Arf-GAP with GTPase, ANK repeat and PH domain-containing protein 2 [K17848]
* Ccnb2 (130873283): G2/mitotic-specific cyclin-B2 [K21770]
* Smad3 (130872473): mothers against decapentaplegic homolog 3 [K23605]
* Depp1 (130884818): protein DEPP1 [K27679]
